Pathway: Chemical carcinogenesis - reactive oxygen species - Eptesicus fuscus (big brown bat)
KEGG pathway efus05208
Organism: Eptesicus fuscus (big brown bat) (Eukaryotes > Animals > Mammals > Chiroptera)
Projected from a reference pathway through KEGG orthologs, so not all of it need apply to this organism.
Class: Human Diseases > Cancer: overview

It is well established that cancer is a multi-step process which involves initiation, promotion and progression. Chemical carcinogens can alter any of these processes to induce their carcinogenic effects. In the majority of instances, chemical carcinogens, directly or after xenobiotic metabolism, induce DNA damage and act in a 'genotoxic' manner. There is, however, a group of carcinogens that induce cancer via nongenotoxic mechanisms. The biochemical modes of action for nongenotoxic carcinogens are diverse, one example of which is induction of oxidative stress. Trace metals and organic xenobiotics are typical classes of environmental pollutants with prooxidant effects. Trace metals generate reactive oxygen species (ROS) depending on their ability to lose electrons and catalyze Haber Weiss and Fenton reactions. ROS are also generated due to induction of various cytochrome P450 isoenzymes during detoxification of chemical carcinogens. Increased ROS generation often has been linked to DNA damage that can lead to mutations and may, therefore, play an important role in the initiation and progression of multistage carcinogenesis. Besides causing DNA damage, ROS further induce multiple intracellular signaling pathways, notably NF-kappa B, JNK/SAPK/p38, as well as Erk/MAPK. These signaling routes can lead to transcriptional induction of target genes that could promote proliferation or confer apoptosis resistance to exposed cells.

## Interactions and regulation (reference wiring, genes placed by orthology)
  Key: -> activation, -| inhibition, => induced expression, =| repressed expression, --- binding, -+- dissociation, ..> indirect effect, -/- lost interaction, ... state change.
  Methanearsonous acid -| SDHA group (SDHA, SDHB, SDHC, SDHD); COX7A2L group (COX7A2L, 103284432 [COX4], 103285584 [COX4], 103300183 [COX5A], 103299655 [COX5B], 103287257 [COX6A], 103296315 [COX6A], 103284512 [COX6B], 103297033 [COX6B], 103304194 [COX6B], 103292313 [COX6C], 103292495 [COX6C], 103284530 [COX7A], 103286326 [COX7A], 103302764 [COX7A], 129147386 [COX7A], 103284939 [COX7B], 103291503 [COX7B], 103300104 [COX7B], 103303650 [COX7B], 103305247 [COX7C], 103302033 [COX8])
  Dimethylarsinous acid -| SDHA group
  Cadmium -| 103295874 [UQCRFS1] group (103295874 [UQCRFS1], 103302658 [CYC1], 129152151 [QCR1], 103285725 [QCR2], 103296194 [QCR2], 103294778 [QCR6], 103292328 [QCR7], 103286820 [QCR8], 103286861 [QCR9], 129149321 [QCR9], 103294287 [QCR10], 103296613 [QCR10])
  Cadmium =| SOD1 (indirect effect)
  DDT -| SOD1 (indirect effect)
  Lead -| SOD1; CAT
  Benzo[a]pyrene -> AHR
  AHR => 103300190 [CYP1A1]; 103305457 [CYP1B1]
  2,3,7,8-Tetrachlorodibenzodioxin -> AHR
  2,2',4,4'-Tetrabromodiphenyl ether => the complex of NOX4 + 103284449 [CYBA] (indirect effect)
  the complex of NOX4 + 103284449 [CYBA] -> Superoxide
  4-(N-Nitrosomethylamino)-1-(3-pyridyl)-1-butanone => the complex of 103284449 [CYBA] + NCF1 + NCF2 + NOX1 (indirect effect)
  the complex of 103284449 [CYBA] + NCF1 + NCF2 + NOX1 -> Superoxide
  EGF -> EGFR
  EGFR -> GRB2; PIK3R3 group (PIK3R3, PIK3R2, PIK3R1, PIK3CA, PIK3CD, PIK3CB)
  GRB2 -> SOS2/SOS1
  SOS2/SOS1 -> HRAS/KRAS/NRAS
  HRAS/KRAS/NRAS -> BRAF/RAF1/ARAF; MAPK14 group (MAPK14, MAPK13, MAPK12, MAPK11)
  BRAF/RAF1/ARAF -> MAP2K1/MAP2K2 (phosphorylation)
  MAP2K1/MAP2K2 -> MAPK1/MAPK3 (phosphorylation)
  MAPK1/MAPK3 -> JUN/FOS
  MAPK14 group -> JUN/FOS
  PIK3R3 group -> RAC1
  PIK3R3 group -> Phosphatidylinositol-3,4,5-trisphosphate
  RAC1 -> the complex of 103284449 [CYBA] + NCF1 + NCF2 + NOX1
  Phosphatidylinositol-3,4,5-trisphosphate -| PTEN (dephosphorylation)
  Phosphatidylinositol-3,4,5-trisphosphate -> AKT2/AKT3/AKT1; PDPK1
  AKT2/AKT3/AKT1 -| FOXO3; BAD (phosphorylation)
  PDPK1 -> AKT2/AKT3/AKT1 (phosphorylation)
  HGF -> MET
  MET -> PIK3R3 group; GRB2
  Benzo[a]pyrene => the complex of 103284449 [CYBA] + NCF1 + NCF2 + NOX1 (indirect effect)
  Reactive oxygen species -| PTEN; PTPN1; PTPRJ/ACP1/PTPN11; KEAP1
  Reactive oxygen species -> MAP3K5; CHUK/IKBKB/IKBKG; PLD1/PLD2; MAP3K14; HIF1A
  MAP3K5 -> MAP2K4/MAP2K7; MAPK14 group
  MAP2K4/MAP2K7 -> MAPK10/MAPK8/MAPK9 (phosphorylation)
  MAPK10/MAPK8/MAPK9 -> JUN/FOS
  PTPN1 -| MET (dephosphorylation)
  PTPRJ/ACP1/PTPN11 -| SRC; PTK2
  SRC -> ABL1/ABL2
  SRC -> PRKCD (phosphorylation)
  PRKCD -> PRKD1/PRKD2/PRKD3 (phosphorylation)
  PRKD1/PRKD2/PRKD3 -> CHUK/IKBKB/IKBKG
  CHUK/IKBKB/IKBKG phosphorylates NFKBIA
  ABL1/ABL2 -> PRKD1/PRKD2/PRKD3 (phosphorylation)
  MAP3K14 -> RELA/NFKB1
  PLD1/PLD2 -> PRKD1/PRKD2/PRKD3
  KEAP1 -| NFE2L2
  NFE2L2 => NQO1; HMOX1; AKR1A1/103300835 [AKR1C3]/103300840 [AKR1C3]
  the complex of HIF1A + ARNT => VEGFA

## Genes
  AKR1A1 (103294788): aldo-keto reductase family 1 member A1 [K00002; EC 1.1.1.2]
  103289825: carbonyl reductase [NADPH] 1 [K00079; EC 1.1.1.184, 1.1.1.189, 1.1.1.197]
  103289914: carbonyl reductase [NADPH] 1 [K00079; EC 1.1.1.184, 1.1.1.189, 1.1.1.197]
  129147668: carbonyl reductase [NADPH] 1-like [K00079; EC 1.1.1.184, 1.1.1.189, 1.1.1.197]
  SDHA (103305131): succinate dehydrogenase [ubiquinone] flavoprotein subunit, mitochondrial [K00234; EC 1.3.5.1]
  SDHB (103292010): succinate dehydrogenase [ubiquinone] iron-sulfur subunit, mitochondrial [K00235; EC 1.3.5.1]
  SDHC (103296482): succinate dehydrogenase (ubiquinone) cytochrome b560 subunit [K00236]
  SDHD (103293785): succinate dehydrogenase (ubiquinone) membrane anchor subunit [K00237]
  NQO1 (103284831): NAD(P)H dehydrogenase [quinone] 1 [K00355; EC 1.6.5.2]
  103295874: cytochrome b-c1 complex subunit Rieske, mitochondrial [K00411; EC 7.1.1.8]
  103302658: ubiquinol-cytochrome c reductase cytochrome c1 subunit [K00413]
  129152151: ubiquinol-cytochrome c reductase core subunit 1 [K00414]
  103285725: ubiquinol-cytochrome c reductase core subunit 2 [K00415]
  103296194: ubiquinol-cytochrome c reductase core subunit 2 [K00415]
  103294778: ubiquinol-cytochrome c reductase subunit 6 [K00416]
  103292328: ubiquinol-cytochrome c reductase subunit 7 [K00417]
  103286820: ubiquinol-cytochrome c reductase subunit 8 [K00418]
  103286861: ubiquinol-cytochrome c reductase subunit 9 [K00419]
  129149321: ubiquinol-cytochrome c reductase subunit 9 [K00419]
  103294287: ubiquinol-cytochrome c reductase subunit 10 [K00420]
  103296613: ubiquinol-cytochrome c reductase subunit 10 [K00420]
  HMOX1 (103288912): heme oxygenase 1 [K00510; EC 1.14.14.18]
  103283122: glutathione S-transferase A4-like isoform X1 [K00799; EC 2.5.1.18]
  MGST1 (103285126): microsomal glutathione S-transferase 1 [K00799; EC 2.5.1.18]
  MGST2 (103287930): microsomal glutathione S-transferase 2 isoform X1 [K00799; EC 2.5.1.18]
  GSTO1 (103288546): glutathione S-transferase omega-1 isoform X3 [K00799; EC 2.5.1.18]
  GSTO2 (103288547): glutathione S-transferase omega-2 [K00799; EC 2.5.1.18]
  103291331: glutathione S-transferase Mu 4 [K00799; EC 2.5.1.18]
  103291336: glutathione S-transferase Mu 5 [K00799; EC 2.5.1.18]
  103292350: glutathione S-transferase A4 [K00799; EC 2.5.1.18]
  MGST3 (103296501): microsomal glutathione S-transferase 3 [K00799; EC 2.5.1.18]
  103300336: glutathione S-transferase theta-3-like [K00799; EC 2.5.1.18]
  103300337: glutathione S-transferase theta-1 [K00799; EC 2.5.1.18]
  103300338: glutathione S-transferase theta-4-like [K00799; EC 2.5.1.18]
  103300630: glutathione S-transferase A2 [K00799; EC 2.5.1.18]
  114228342: glutathione S-transferase A2-like isoform X1 [K00799; EC 2.5.1.18]
  114230796: glutathione S-transferase A2-like isoform X1 [K00799; EC 2.5.1.18]
  114233596: glutathione S-transferase Mu 1-like [K00799; EC 2.5.1.18]
  129147034: glutathione S-transferase theta-2B-like [K00799; EC 2.5.1.18]
  129148065: microsomal glutathione S-transferase 1-like isoform X1 [K00799; EC 2.5.1.18]
  PIK3CA (103286747): phosphatidylinositol 4,5-bisphosphate 3-kinase catalytic subunit alpha isoform [K00922; EC 2.7.1.153]
  PIK3CD (103295411): phosphatidylinositol 4,5-bisphosphate 3-kinase catalytic subunit delta isoform isoform X1 [K00922; EC 2.7.1.153]
  PIK3CB (103296140): phosphatidylinositol 4,5-bisphosphate 3-kinase catalytic subunit beta isoform isoform X1 [K00922; EC 2.7.1.153]
  PTEN (103296377): phosphatidylinositol 3,4,5-trisphosphate 3-phosphatase and dual-specificity protein phosphatase PTEN isoform X1 [K01110; EC 3.1.3.16, 3.1.3.48, 3.1.3.67]
  PLD1 (103286804): phospholipase D1 [K01115; EC 3.1.4.4]
  PLD2 (103299852): phospholipase D2 [K01115; EC 3.1.4.4]
  EPHX1 (103293524): epoxide hydrolase 1 [K01253; EC 3.3.2.9]
  ATP5PB (103291180): F-type H+-transporting ATPase subunit b [K02127]
  ATP5MC3 (103283296): F-type H+-transporting ATPase subunit c [K02128]
  ATP5MC2 (103285558): F-type H+-transporting ATPase subunit c [K02128]
  103293182: F-type H+-transporting ATPase subunit c [K02128]
  ATP5MC1 (103297086): F-type H+-transporting ATPase subunit c [K02128]
  103301224: F-type H+-transporting ATPase subunit c [K02128]
  ATP5PF (103289749): F-type H+-transporting ATPase subunit 6 [K02131]
  ATP5F1A (103301092): F-type H+-transporting ATPase subunit alpha [K02132]
  ATP5F1B (103292439): ATP synthase subunit beta, mitochondrial [K02133; EC 7.1.2.2]
  ATP5F1D (103294298): F-type H+-transporting ATPase subunit delta [K02134]
  ATP5F1E (103303527): F-type H+-transporting ATPase subunit epsilon [K02135]
  ATP5F1C (103298593): F-type H+-transporting ATPase subunit gamma [K02136]
  ATP5PO (103289831): F-type H+-transporting ATPase subunit O [K02137]
  103294848: F-type H+-transporting ATPase subunit d [K02138]
  ATP5PD (103298301): F-type H+-transporting ATPase subunit d [K02138]
  BAD (103302047): bcl2-associated agonist of cell death [K02158]
  103284432: cytochrome c oxidase subunit 4 [K02263]
  103285584: cytochrome c oxidase subunit 4 [K02263]
  103300183: cytochrome c oxidase subunit 5a [K02264]
  103299655: cytochrome c oxidase subunit 5b [K02265]
  103287257: cytochrome c oxidase subunit 6a [K02266]
  103296315: cytochrome c oxidase subunit 6a [K02266]
  103284512: cytochrome c oxidase subunit 6b [K02267]
  103297033: cytochrome c oxidase subunit 6b [K02267]
  103304194: cytochrome c oxidase subunit 6b [K02267]
  103292313: cytochrome c oxidase subunit 6c [K02268]
  103292495: cytochrome c oxidase subunit 6c [K02268]
  103284530: cytochrome c oxidase subunit 7a [K02270]
  103286326: cytochrome c oxidase subunit 7a [K02270]
  103302764: cytochrome c oxidase subunit 7a [K02270]
  COX7A2L (103305440): cytochrome c oxidase subunit 7a [K02270]
  129147386: cytochrome c oxidase subunit 7a [K02270]
  103284939: cytochrome c oxidase subunit 7b [K02271]
  103291503: cytochrome c oxidase subunit 7b [K02271]
  103300104: cytochrome c oxidase subunit 7b [K02271]
  103303650: cytochrome c oxidase subunit 7b [K02271]
  103305247: cytochrome c oxidase subunit 7c [K02272]
  103302033: cytochrome c oxidase subunit 8 [K02273]
  NFKB1 (103299786): nuclear factor NF-kappa-B p105 subunit [K02580]
  PIK3R3 (103294784): phosphatidylinositol 3-kinase regulatory subunit gamma [K02649]
  PIK3R2 (103299551): phosphatidylinositol 3-kinase regulatory subunit beta [K02649]
  PIK3R1 (103305161): phosphatidylinositol 3-kinase regulatory subunit alpha isoform X1 [K02649]
  HRAS (103302548): GTPase HRas isoform X1 [K02833]
  SOS2 (103283761): son of sevenless homolog 2 isoform X1 [K03099]
  SOS1 (103305666): son of sevenless homolog 1 [K03099]
  CAT (103290885): catalase isoform X1 [K03781; EC 1.11.1.6]
  NDUFS1 (103289372): NADH-ubiquinone oxidoreductase 75 kDa subunit, mitochondrial isoform X1 [K03934; EC 7.1.1.2]
  NDUFS2 (103296479): NADH dehydrogenase [ubiquinone] iron-sulfur protein 2, mitochondrial isoform X1 [K03935; EC 7.1.1.2]
  NDUFS3 (103290824): NADH dehydrogenase [ubiquinone] iron-sulfur protein 3, mitochondrial [K03936; EC 7.1.1.2]
  NDUFS4 (103298065): NADH dehydrogenase (ubiquinone) Fe-S protein 4 [K03937]
  NDUFS5 (103294758): NADH dehydrogenase (ubiquinone) Fe-S protein 5 [K03938]
  NDUFS6 (103305114): NADH dehydrogenase (ubiquinone) Fe-S protein 6 [K03939]
  NDUFS7 (103294303): NADH dehydrogenase [ubiquinone] iron-sulfur protein 7, mitochondrial [K03940; EC 7.1.1.2]
  NDUFS8 (103290913): NADH dehydrogenase [ubiquinone] iron-sulfur protein 8, mitochondrial [K03941; EC 7.1.1.2]
  NDUFV1 (103290917): NADH dehydrogenase [ubiquinone] flavoprotein 1, mitochondrial [K03942; EC 7.1.1.2]
  NDUFV2 (103302793): NADH dehydrogenase [ubiquinone] flavoprotein 2, mitochondrial isoform X2 [K03943; EC 7.1.1.2]
  NDUFV3 (103289795): NADH dehydrogenase (ubiquinone) flavoprotein 3 [K03944]
  103294284: NADH dehydrogenase (ubiquinone) flavoprotein 3 [K03944]
  NDUFA2 (103289819): NADH dehydrogenase (ubiquinone) 1 alpha subcomplex subunit 2 [K03946]
  COXFA4L2 (103292455): NADH dehydrogenase (ubiquinone) 1 alpha subcomplex subunit 4 [K03948]
  COXFA4 (103292462): NADH dehydrogenase (ubiquinone) 1 alpha subcomplex subunit 4 [K03948]
  129150466: NADH dehydrogenase (ubiquinone) 1 alpha subcomplex subunit 4 [K03948]
  NDUFA5 (103302628): NADH dehydrogenase (ubiquinone) 1 alpha subcomplex subunit 5 [K03949]
  129151982: NADH dehydrogenase (ubiquinone) 1 alpha subcomplex subunit 5 [K03949]
  NDUFA6 (103288813): NADH dehydrogenase (ubiquinone) 1 alpha subcomplex subunit 6 [K03950]
  NDUFA7 (103295034): NADH dehydrogenase (ubiquinone) 1 alpha subcomplex subunit 7 [K03951]
  NDUFA8 (103295689): NADH dehydrogenase (ubiquinone) 1 alpha subcomplex subunit 8 [K03952]
  NDUFA9 (103288039): NADH dehydrogenase (ubiquinone) 1 alpha subcomplex subunit 9 [K03953]
  NDUFA10 (103283240): NADH dehydrogenase (ubiquinone) 1 alpha subcomplex subunit 10 [K03954]
  NDUFAB1 (103296208): NADH dehydrogenase (ubiquinone) 1 alpha/beta subcomplex 1, acyl-carrier protein [K03955]
  NDUFA11 (103294196): NADH dehydrogenase (ubiquinone) 1 alpha subcomplex subunit 11 [K03956]
  NDUFB1 (103292282): NADH dehydrogenase (ubiquinone) 1 beta subcomplex subunit 1 [K03957]
  NDUFB2 (103294086): NADH dehydrogenase (ubiquinone) 1 beta subcomplex subunit 2 [K03958]
  NDUFB3 (103290543): NADH dehydrogenase (ubiquinone) 1 beta subcomplex subunit 3 [K03959]
  NDUFB4 (103290726): NADH dehydrogenase (ubiquinone) 1 beta subcomplex subunit 4 [K03960]
  103293052: NADH dehydrogenase (ubiquinone) 1 beta subcomplex subunit 4 [K03960]
  NDUFB5 (103286755): NADH dehydrogenase (ubiquinone) 1 beta subcomplex subunit 5 [K03961]
  NDUFB6 (103286487): NADH dehydrogenase (ubiquinone) 1 beta subcomplex subunit 6 [K03962]
  NDUFB7 (103301047): NADH dehydrogenase (ubiquinone) 1 beta subcomplex subunit 7 [K03963]
  NDUFB8 (103288479): NADH dehydrogenase (ubiquinone) 1 beta subcomplex subunit 8 [K03964]
  103287589: NADH dehydrogenase (ubiquinone) 1 beta subcomplex subunit 9 [K03965]
  NDUFB10 (103290590): NADH dehydrogenase (ubiquinone) 1 beta subcomplex subunit 10 [K03966]
  103284888: NADH dehydrogenase (ubiquinone) 1 subunit C1 [K03967]
  NDUFC1 (103290417): NADH dehydrogenase (ubiquinone) 1 subunit C1 [K03967]
  NDUFC2 (103293626): NADH dehydrogenase (ubiquinone) 1 subunit C2 [K03968]
  103300835: aldo-keto reductase family 1 member C15-like isoform X2 [K04119; EC 1.1.1.51, 1.1.1.188, 1.1.1.213, 1.1.1.357]
  103300840: aldo-keto reductase family 1 member C3-like [K04119; EC 1.1.1.51, 1.1.1.188, 1.1.1.213, 1.1.1.357]
  EGF (114234667): pro-epidermal growth factor isoform X1 [K04357]
  EGFR (103294241): epidermal growth factor receptor [K04361; EC 2.7.10.1]
  GRB2 (103298291): growth factor receptor-bound protein 2 isoform X1 [K04364]
  BRAF (103294085): serine/threonine-protein kinase B-raf isoform X2 [K04365; EC 2.7.11.1]
  RAF1 (103295757): RAF proto-oncogene serine/threonine-protein kinase isoform X1 [K04366; EC 2.7.11.1]
  MAP2K1 (103283794): dual specificity mitogen-activated protein kinase kinase 1 isoform X2 [K04368; EC 2.7.12.2]
  MAP2K2 (103294231): dual specificity mitogen-activated protein kinase kinase 2 [K04369; EC 2.7.12.2]
  MAPK1 (103287001): mitogen-activated protein kinase 1 isoform X1 [K04371; EC 2.7.11.24]
  MAPK3 (103296283): mitogen-activated protein kinase 3 [K04371; EC 2.7.11.24]
  FOS (103283560): protein c-Fos [K04379]
  RAC1 (103299146): ras-related C3 botulinum toxin substrate 1 isoform X1 [K04392]
  MAP3K5 (103305290): mitogen-activated protein kinase kinase kinase 5 isoform X2 [K04426; EC 2.7.11.25]
  MAP2K4 (103296845): dual specificity mitogen-activated protein kinase kinase 4 isoform X1 [K04430; EC 2.7.12.2]
  MAP2K7 (103295027): dual specificity mitogen-activated protein kinase kinase 7 isoform X7 [K04431; EC 2.7.12.2]
  MAPK10 (103287875): mitogen-activated protein kinase 10 isoform X1 [K04440; EC 2.7.11.24]
  MAPK8 (103292821): mitogen-activated protein kinase 8 isoform X1 [K04440; EC 2.7.11.24]
  MAPK9 (103301660): mitogen-activated protein kinase 9 isoform X2 [K04440; EC 2.7.11.24]
  MAPK14 (103295508): mitogen-activated protein kinase 14 isoform X3 [K04441; EC 2.7.11.24]
  MAPK13 (103295577): mitogen-activated protein kinase 13 [K04441; EC 2.7.11.24]
  MAPK12 (103298650): mitogen-activated protein kinase 12 [K04441; EC 2.7.11.24]
  MAPK11 (103298707): mitogen-activated protein kinase 11 isoform X1 [K04441; EC 2.7.11.24]
  JUN (103284067): transcription factor Jun [K04448]
  AKT2 (103284312): RAC-beta serine/threonine-protein kinase isoform X2 [K04456; EC 2.7.11.1]
  AKT3 (103293483): RAC-gamma serine/threonine-protein kinase [K04456; EC 2.7.11.1]
  AKT1 (103301793): RAC-alpha serine/threonine-protein kinase isoform X1 [K04456; EC 2.7.11.1]
  MAP3K14 (103293009): mitogen-activated protein kinase kinase kinase 14 [K04466; EC 2.7.11.25]
  CHUK (103288473): inhibitor of nuclear factor kappa-B kinase subunit alpha isoform X1 [K04467; EC 2.7.11.10]
  SOD2 (103297955): superoxide dismutase [Mn], mitochondrial [K04564; EC 1.15.1.1]
  SOD1 (103289838): superoxide dismutase [Cu-Zn] [K04565; EC 1.15.1.1]
  NFKBIA (103301979): NF-kappa-B inhibitor alpha [K04734]
  RELA (103291087): transcription factor p65 isoform X1 [K04735]
  MET (103295948): hepatocyte growth factor receptor [K05099; EC 2.7.10.1]
  VEGFA (103296626): vascular endothelial growth factor A [K05448]
  HGF (103293251): hepatocyte growth factor [K05460]
  NFE2L2 (103283287): nuclear factor erythroid 2-related factor 2 isoform X2 [K05638]
  PTPN1 (103285744): tyrosine-protein phosphatase non-receptor type 1 isoform X2 [K05696; EC 3.1.3.48]
  PTPRJ (103291014): receptor-type tyrosine-protein phosphatase eta [K05698; EC 3.1.3.48]
  SRC (103293309): proto-oncogene tyrosine-protein kinase Src [K05704; EC 2.7.10.2]
  PTK2 (103299759): focal adhesion kinase 1 isoform X3 [K05725; EC 2.7.10.2]
  VDAC1 (103286741): voltage-dependent anion-selective channel protein 1 [K05862]
  SLC25A31 (103287676): ADP/ATP translocase 4 [K05863]
  103293308: solute carrier family 25 (mitochondrial adenine nucleotide translocator), member 4/5/6/31 [K05863]
  SLC25A4 (103295438): ADP/ATP translocase 1 [K05863]
  SLC25A5 (103299975): ADP/ATP translocase 2 [K05863]
  SLC25A6 (129150056): ADP/ATP translocase 3 [K05863]
  PRKCD (103290422): protein kinase C delta type [K06068; EC 2.7.11.13]
  PRKD1 (103296347): serine/threonine-protein kinase D1 [K06070; EC 2.7.11.13]
  PRKD2 (103297801): serine/threonine-protein kinase D2 [K06070; EC 2.7.11.13]
  PRKD3 (103305465): serine/threonine-protein kinase D3 isoform X1 [K06070; EC 2.7.11.13]
  PDPK1 (103290523): 3-phosphoinositide-dependent protein kinase 1 isoform X1 [K06276; EC 2.7.11.1]
  ABL1 (103296016): tyrosine-protein kinase ABL1 isoform X1 [K06619; EC 2.7.10.2]
  IKBKB (103288179): inhibitor of nuclear factor kappa-B kinase subunit beta [K07209; EC 2.7.11.10]
  IKBKG (103302255): NF-kappa-B essential modulator [K07210]
  PTPN11 (103287068): tyrosine-protein phosphatase non-receptor type 11 isoform X1 [K07293; EC 3.1.3.48]
  103300190: cytochrome P450 1A1 isoform X1 [K07408; EC 1.14.14.1]
  103305457: cytochrome P450 1B1 isoform X1 [K07410; EC 1.14.14.1]
  103288678: cytochrome P450 2E1 [K07415; EC 1.14.14.-]
  KRAS (103285154): GTPase KRas isoform X1 [K07827]
  NRAS (103291212): GTPase NRas [K07828]
  NOX1 (103299699): NADPH oxidase 1 isoform X3 [K08008]
  103284449: cytochrome b-245 light chain [K08009]
  NCF2 (103290020): neutrophil cytosol factor 2 isoform X1 [K08010]
  NCF1 (103286263): neutrophil cytosol factor 1 [K08011]
  HIF1A (103283673): hypoxia-inducible factor 1-alpha [K08268]
  EPHX2 (103294334): bifunctional epoxide hydrolase 2 [K08726; EC 3.3.2.10, 3.1.3.76]
  ARAF (103296401): serine/threonine-protein kinase A-Raf [K08845; EC 2.7.11.1]
  ABL2 (103289991): tyrosine-protein kinase ABL2 isoform X1 [K08887; EC 2.7.10.2]
  AHR (103292239): aryl hydrocarbon receptor [K09093]
  ARNT (103299034): aryl hydrocarbon receptor nuclear translocator isoform X1 [K09097]
  FOXO3 (103299785): forkhead box protein O3 isoform X1 [K09408]
  PPIF (103289435): peptidyl-prolyl cis-trans isomerase F, mitochondrial isoform X1 [K09565; EC 5.2.1.8]
  KEAP1 (103301129): kelch-like ECH-associated protein 1 [K10456]
  NDUFB11 (103296413): NADH dehydrogenase (ubiquinone) 1 beta subcomplex subunit 11 [K11351]
  NDUFA12 (103288993): NADH dehydrogenase (ubiquinone) 1 alpha subcomplex subunit 12 [K11352]
  NDUFA13 (103299506): NADH dehydrogenase (ubiquinone) 1 alpha subcomplex subunit 13 [K11353]
  LPO (103291650): lactoperoxidase isoform X1 [K12550; EC 1.11.1.7]
  ACP1 (103305615): low molecular weight phosphotyrosine protein phosphatase isoform X1 [K14394; EC 3.1.3.2, 3.1.3.48]
  SLC26A1 (103294524): solute carrier family 26 (sulfate anion transporter), member 1 [K14700]
  SLC26A2 (103295742): solute carrier family 26 (sulfate anion transporter), member 2 [K14701]
  SLC26A6 (103300762): solute carrier family 26 (sulfate anion transporter), member 6 [K14704]
  SLC26A9 (103297487): solute carrier family 26 (sulfate anion transporter), member 9 [K14706]
  103287362: voltage-dependent anion channel protein 2 [K15040]
  VDAC2 (103289448): LOW QUALITY PROTEIN: voltage-dependent anion-selective channel protein 2 [K15040]
  VDAC3 (103288183): voltage-dependent anion-selective channel protein 3 [K15041]
  NOX4 (103296989): NADPH oxidase 4 [K21423; EC 1.6.3.-]
  EPHX3 (103300912): epoxide hydrolase 3 isoform X1 [K22368; EC 3.3.2.10]
  EPHX4 (103297984): epoxide hydrolase 4 [K22369; EC 3.3.-.-]
